EMBL GEMs Tessaracoccus flavescens SST 39T: Murein Recycling
Organism: Tessaracoccus flavescens SST 39T
21 reactions and 10 genes.
The model file names no subsystems; reactions are grouped by the subsystem or pathway that their identifiers have in BiGG, VMH, KEGG or MetaCyc, so a group may be only a fragment of its pathway.

- H2O + Two disacharide linked murein units, pentapeptide crosslinked tetrapeptide (A2pm->D-ala) (middle of chain) → Two linked disacharide pentapeptide and tetrapeptide murein units (uncrosslinked, middle of chain) in the periplasm. Murein D,D-endopeptidase (murein5px4p) (periplasm), encoded by WP_077348355.1.
- H2O + Three disacharide linked murein units (tetrapeptide crosslinked tetrapeptide (A2pm->D-ala) & tetrapeptide corsslinked tetrapeptide (A2pm->D-ala)) (middle of chain) → Three disacharide linked murein units (tetrapeptide crosslinked tetrapeptide (A2pm->D-ala), one uncrosslinked tetrapaptide) (middle of chain) in the periplasm. Murein D,D-endopeptidase (murein4px4px4p) (periplasm), encoded by WP_077348355.1.
- Three disacharide linked murein units (tetrapeptide crosslinked tetrapeptide (A2pm->D-ala), one uncrosslinked tetrapaptide) (middle of chain) → N-Acetyl-D-glucosamine(anhydrous)N-Acetylmuramyl-tetrapeptide + Two disacharide linked murein units, tetrapeptide corsslinked tetrapeptide (A2pm->D-ala) (middle of chain) in the periplasm. Murein lytic transglycosylase (murein4px4p4p) (periplasm), encoded by WP_077348546.1.
- N-Acetyl-D-glucosamine(anhydrous)N-Acetylmuramyl-tetrapeptide + H2O → D-Alanine + N-Acetyl-D-glucosamine(anhydrous)N-Acetylmuramyl-tripeptide in the periplasm. N-Acetyl-D-glucosamine(anhydrous)N-Acetylmuramyl-tetrapeptide L,D-carboxypeptidase (periplasmic), no gene assigned.
- N-Acetyl-D-glucosamine(anhydrous)N-Acetylmuramyl-tripeptide [periplasm] + H+ [periplasm] → N-Acetyl-D-glucosamine(anhydrous)N-Acetylmuramyl-tripeptide [cytosol] + H+ [cytosol]. GlcNAc-anhMurNAc tripeptide transport in via proton symport (periplasm), no gene assigned.
- N-Acetyl-D-glucosamine(anhydrous)N-Acetylmuramyl-tripeptide + H2O → L-alanine-D-glutamate-meso-2,6-diaminoheptanedioate + N-Acetyl-D-glucosamine(anhydrous)N-Acetylmuramic acid in the cytosol. N-Acetyl-D-glucosamine(anhydrous)N-Acetylmuramyl-tripeptide amidase, encoded by WP_077347899.1.
- L-alanine-D-glutamate-meso-2,6-diaminoheptanedioate + ATP + UDP-N-acetylmuramate → ADP + H+ + Phosphate + UDP-N-acetylmuramoyl-L-alanyl-D-gamma-glutamyl-meso-2,6-diaminopimelate in the cytosol. UDP-N-acetylmuramate:L-alanyl-gamma-D-glutamyl-meso-diaminopimelate ligase, no gene assigned.
- N-Acetyl-D-glucosamine(anhydrous)N-Acetylmuramic acid + H2O → N-Acetyl-D-glucosamine + 1,6-anhydrous-N-Acetylmuramate in the cytosol. N-Acetyl-D-glucosamine(anhydrous)N-Acetylmuramyl beta -1,4-N-acetylglucosaminidase, encoded by WP_077348280.1 or WP_077350261.1.
- N-Acetyl-D-glucosamine + ATP → N-Acetyl-D-glucosamine 6-phosphate + ADP + H+ in the cytosol. N-acetylglucosamine kinase (EC 2.7.1.59), no gene assigned.
- 1,6-anhydrous-N-Acetylmuramate + ATP + H2O → N-acetylmuramate 6-phosphate + ADP + H+ in the cytosol. 1,6-anhydrous-N-Acetylmuramate kinase, no gene assigned.
- N-Acetyl-D-glucosamine(anhydrous)N-Acetylmuramyl-tripeptide + H2O → N-Acetyl-D-glucosamine + 1,6-anhydrous-N-Acetylmuramyl-tripeptide in the cytosol. N-Acetyl-D-glucosamine(anhydrous)N-Acetylmuramyl-tripeptide beta -1,4-N-acetylglucosaminidase, encoded by WP_077348280.1 or WP_077350261.1.
- 1,6-anhydrous-N-Acetylmuramyl-tripeptide + H2O → L-alanine-D-glutamate-meso-2,6-diaminoheptanedioate + 1,6-anhydrous-N-Acetylmuramate in the cytosol. Anhydrous-N-Acetylmuramyl-tripeptide amidase, encoded by WP_077347899.1.
- N-Acetyl-D-glucosamine(anhydrous)N-Acetylmuramyl-tetrapeptide [periplasm] + H+ [periplasm] → N-Acetyl-D-glucosamine(anhydrous)N-Acetylmuramyl-tetrapeptide [cytosol] + H+ [cytosol]. GlcNAc-anhMurNAc tetrapeptide transport in via proton symport (periplasm), no gene assigned.
- N-Acetyl-D-glucosamine(anhydrous)N-Acetylmuramyl-tetrapeptide + H2O → L-alanine-D-glutamate-meso-2,6-diaminoheptanedioate-D-alanine + N-Acetyl-D-glucosamine(anhydrous)N-Acetylmuramic acid in the cytosol. N-Acetyl-D-glucosamine(anhydrous)N-Acetylmuramyl-tetrapeptide amidase, encoded by WP_077347899.1.
- L-alanine-D-glutamate-meso-2,6-diaminoheptanedioate-D-alanine + H2O → L-alanine-D-glutamate-meso-2,6-diaminoheptanedioate + D-Alanine in the cytosol. Tetrapeptide L,D-carboxypeptidase, no gene assigned.
- N-Acetyl-D-glucosamine(anhydrous)N-Acetylmuramyl-tetrapeptide + H2O → N-Acetyl-D-glucosamine + 1,6-anhydrous-N-Acetylmuramyl-tetrapeptide in the cytosol. N-Acetyl-D-glucosamine(anhydrous)N-Acetylmuramyl-tetrapeptide beta -1,4-N-acetylglucosaminidase, encoded by WP_077348280.1 or WP_077350261.1.
- 1,6-anhydrous-N-Acetylmuramyl-tetrapeptide + H2O → L-alanine-D-glutamate-meso-2,6-diaminoheptanedioate-D-alanine + 1,6-anhydrous-N-Acetylmuramate in the cytosol. Anhydrous-N-Acetylmuramyl-tetrapeptide amidase, encoded by WP_077347899.1.
- H2O + Two disacharide linked murein units, tetrapeptide corsslinked tetrapeptide (A2pm->D-ala) (middle of chain) → Two linked disacharide tetrapeptide murein units (uncrosslinked, middle of chain) in the periplasm. Murein D,D-endopeptidase (murein4px4p) (periplasm), encoded by WP_077348355.1.
- Two linked disacharide tetrapeptide murein units (uncrosslinked, middle of chain) → 2 N-Acetyl-D-glucosamine(anhydrous)N-Acetylmuramyl-tetrapeptide in the periplasm. Murein lytic transglycosylase (murein4p4p) (periplasm), encoded by WP_077348546.1.
- H2O + Two disacharide linked murein units, pentapeptide corsslinked tripeptide (A2pm->A2pm) (middle of chain) → Two linked disacharide pentapeptide and tripeptide murein units (uncrosslinked, middle of chain) in the periplasm. Murein L,D-endopeptidase (murein5px3p) (periplasm), encoded by WP_077350940.1 or WP_077351861.1 or WP_077351863.1 or WP_077352617.1 or WP_077353166.1.
- Two linked disacharide tetrapeptide and tripeptide murein units (uncrosslinked, middle of chain) → N-Acetyl-D-glucosamine(anhydrous)N-Acetylmuramyl-tripeptide + N-Acetyl-D-glucosamine(anhydrous)N-Acetylmuramyl-tetrapeptide in the periplasm. Murein lytic transglycosylase (murein4p3p) (periplasm), encoded by WP_077348546.1.